MapMan bin: Vesicle trafficking > endocytic trafficking > ESCRT-mediated sorting > ESCRT-III complex > component VPS20
Species: Setaria viridis
Database: MapMan bin assignment (PLAZA 5.0)
Identifier: 22.4.1.3.1
Parent bin: Vesicle trafficking > endocytic trafficking > ESCRT-mediated sorting > ESCRT-III complex

Genes assigned to this bin (1):
- LOC117842714 (vacuolar protein sorting-associated protein 20 homolog 1)
